Organism: Arabidopsis thaliana
Source: PlantRegMap

Targets from ChIP-seq or literature (12):
AFO, CUC1, CUC2, ETT, KAN2, KNAT1, KNAT2, KNAT6, LOB, PHB, PTL, YAB5

Regulon: AS1 targets
Transcription factor gene: AT2G37630
